Sulfur metabolism - Methanosarcina lacustris
KEGG pathway mls00920
Organism: Methanosarcina lacustris (Prokaryotes > Archaea > Methanobacteriota > Methanosarcina)
The steps and any description are KEGG's general ones. This genome's genes are matched to them by orthology.
Class: Metabolism > Energy metabolism

[Reactions]
- 3'-Phosphoadenylyl sulfate => Sulfite. Thioredoxin + 3'-Phosphoadenylyl sulfate <=> Thioredoxin disulfide + Sulfite + Adenosine 3',5'-bisphosphate (R02021, EC 1.8.4.8). Catalysed by phosphoadenosine phosphosulfate reductase: MSLAZ_0527, MSLAZ_1539.
- Methanethiol => 2-(Methylthio)ethanesulfonate. Methanethiol + Coenzyme M <=> 2-(Methylthio)ethanesulfonate + Hydrogen sulfide (R09997, EC 2.1.1.251). Catalysed by methylthiol:coenzyme M methyltransferase: MSLAZ_0851; methylated-thiol--corrinoid protein: MSLAZ_0852.
- L-Homoserine => O-Succinyl-L-homoserine. Succinyl-CoA + L-Homoserine <=> CoA + O-Succinyl-L-homoserine (R01777, EC 2.3.1.46). Catalysed by homoserine O-acetyltransferase/O-succinyltransferase: MSLAZ_1705.

[Other genes on the map]
- MSLAZ_3132: ABC-type nitrate/sulfonate/bicarbonate transport systems, periplasmic component [K15553]
- MSLAZ_3131: ABC-type nitrate/sulfonate/bicarbonate transport system, permease component [K15554]
- MSLAZ_3130: ABC-type nitrate/sulfonate/bicarbonate transport system, ATPase component [K15555; EC 7.6.2.14]
